EMBL GEMs Lishizhenia tianjinensis CGMCC 1 7005: Transport, Outer Membrane
Organism: Lishizhenia tianjinensis CGMCC 1 7005
10 reactions and 2 genes.
The model file names no subsystems; reactions are grouped by the subsystem or pathway that their identifiers have in BiGG, VMH, KEGG or MetaCyc, so a group may be only a fragment of its pathway.

- 3-Methylbutanoic acid [extracellular space] ⇌ 3-Methylbutanoic acid [periplasm]. 3-methylbutanoic acid transport via diffusion (extracellular to periplasm), encoded by WP_090247656.1 or WP_090252740.1.
- 4-Hydroxybenzaldehyde [extracellular space] ⇌ 4-Hydroxybenzaldehyde [periplasm]. 4-hydroxybenzaldehyde transport via diffusion (extracellular to periplasm), encoded by WP_090247656.1 or WP_090252740.1.
- 4-Hydroxybenzoate [extracellular space] ⇌ 4-Hydroxybenzoate [periplasm]. 4-Hydroxybenzoate transport (extracellular), encoded by WP_090247656.1 or WP_090252740.1.
- Benzaldehyde [periplasm] ⇌ Benzaldehyde [extracellular space]. Benzaldehyde transport via diffusion (Extra-organism to periplasm), encoded by WP_090247656.1 or WP_090252740.1.
- Fe-enterobactin [extracellular space] + H+ [periplasm] → H+ [cytosol] + Fe-enterobactin [periplasm]. Fe-enterobactin transport via ton system (extracellular), no gene assigned.
- Guanine [extracellular space] ⇌ Guanine [periplasm]. Guanine transport via diffusion (extracellular to periplasm), encoded by WP_090247656.1 or WP_090252740.1.
- KDO(2)-lipid IV(A) [periplasm] → KDO(2)-lipid IV(A) [extracellular space]. KDO(2)-lipid IV A transport via vector (periplasm to extracellular), no gene assigned.
- Oxalate [extracellular space] ⇌ Oxalate [periplasm]. Oxalate:Formate antiporter (extracellular to periplasm), encoded by WP_090247656.1 or WP_090252740.1.
- H+ [periplasm] + Salmochelin-S4-Fe-III [extracellular space] → H+ [cytosol] + Salmochelin-S4-Fe-III [periplasm]. Salmochelin S4 Fe III transport via ton system extracellular, no gene assigned.
- Toluene [extracellular space] ⇌ Toluene [periplasm]. Toluene  outer membrane porin transport, encoded by WP_090247656.1 or WP_090252740.1.